Butanoate metabolism in Planococcus maitriensis

Class: Lipid metabolism. Proteins placed by automatic annotation (unreviewed entries).

Other members. Genes: DP119_11140 (A0A365K567), DP119_02190 (A0A365K9N3), DP119_03665 (A0A365KAH1)
